One subsystem of iWV1314 (panAsp-GEM), a genome-scale metabolic model of Aspergillus oryzae: 20 reactions.

Boundary reactions, cytosol, leaves the system: L-alanine; L-arginine; L-asparagine; L-aspartate; L-cysteine; L-glutamate; L-glutamine; glycine; L-histidine; L-isoleucine; L-leucine; L-lysine; L-methionine; L-phenylalanine; L-proline; L-serine; L-threonine; L-tryptophan; L-tyrosine; L-valine.

Subsystem: Drain reactions (Amino acids)